TRNA-queuosine biosynthesis in Lentilactobacillus sunkii DSM 19904

Class: tRNA modification. Proteins placed by automatic annotation (unreviewed entries).

Member: tRNA-guanosine(34) preQ1 transglycosylase (EC 2.4.2.29). Genes: tgt (FD17_GL001651, A0A0R1L075)
  7-aminomethyl-7-carbaguanine + guanosine(34) in tRNA = 7-aminomethyl-7-carbaguanosine(34) in tRNA + guanine [RHEA:24104]
Member: S-adenosylmethionine:tRNA ribosyltransferase-isomerase (EC 2.4.99.17). Genes: queA (FD17_GL001652, A0A0R1KZL6)
  7-aminomethyl-7-carbaguanosine(34) in tRNA + S-adenosyl-L-methionine = epoxyqueuosine(34) in tRNA + adenine + L-methionine + 2 H(+) [RHEA:32155]
